Lysine biosynthesis in Carnobacterium sp. (strain 17-4)
Subsystem of Path2Models BMID000000140519, a genome-scale metabolic model of Carnobacterium sp. (strain 17-4). It holds 17 reactions and 32 genes.
The model assigns no subsystems; reactions are grouped by the KEGG pathway of their KEGG reaction, so a group may be only a fragment of its pathway. Arrows are two-way because the pipeline did not curate directions.

1. ATP:L-aspartate 4-phosphotransferase (MNXR861_i), EC 2.7.2.4
   ATP + L-aspartate(1-) ⇌ 4-phosphonato-L-aspartic acid(2-) + ADP  (intracellular)
   Genes: CAR_c07820 or CAR_c17310 or MetaCyc_GHHT_782_MONOMER or MetaCyc_GHHT_1731_MONOMER

2. L-Aspartate-4-semialdehyde:NADP+ oxidoreductase (phosphorylating) (MNXR832_i), EC 1.2.1.11
   H(+) + 4-phosphonato-L-aspartic acid(2-) + NADPH ⇌ L-aspartate 4-semialdehyde + NADP(+) + phosphate  (intracellular)
   Genes: CAR_c09440 or MetaCyc_GHHT_944_MONOMER

3. L-Homoserine:NAD+ oxidoreductase (MNXR3044_i), EC 1.1.1.3
   H(+) + NADH(2-) + L-aspartate 4-semialdehyde ⇌ L-homoserine zwitterion + NAD(+)  (intracellular)
   Genes: CAR_c07780

4. L-homoserine:NADP+ oxidoreductase (MNXR3045_i), EC 1.1.1.3
   H(+) + L-aspartate 4-semialdehyde + NADPH ⇌ L-homoserine zwitterion + NADP(+)  (intracellular)
   Genes: CAR_c07780 or MetaCyc_GHHT_778_MONOMER

5. 2,3,4,5-Tetrahydrodipicolinate:NADP+ oxidoreductase (MNXR1556_i), EC 1.3.1.26
   H(+) + NADPH + (S)-2,3-dihydrodipicolinate ⇌ (S)-2,3,4,5-tetrahydrodipicolinate(2-) + NADP(+)  (intracellular)
   Genes: CAR_c10360

6. meso-2,6-diaminoheptanedioate:NADP+ oxidoreductase (deaminating) (MNXR7282_i), EC 1.4.1.16
   H2O + NADP(+) + meso-2,6-diaminopimelic acid dizwitterion ⇌ H(+) + NH4(+) + (S)-2-amino-6-oxopimelate + NADPH  (intracellular)
   Genes: CAR_c12320 or MetaCyc_GHHT_1232_MONOMER

7. R04336 (MNXR15641_i), EC 3.5.99.-
   H(+) + H2O + (S)-2,3,4,5-tetrahydrodipicolinate(2-) ⇌ (S)-2-amino-6-oxopimelate  (intracellular)

8. 2,3,4,5-Tetrahydrodipicolinate:NAD+ oxidoreductase (MNXR15595_i), EC 1.3.1.26
   H(+) + NADH(2-) + (S)-2,3-dihydrodipicolinate ⇌ (S)-2,3,4,5-tetrahydrodipicolinate(2-) + NAD(+)  (intracellular)
   Genes: CAR_c10360

9. Acetyl-CoA:L-2,3,4,5-tetrahydrodipicolinate N2-acetyltransferase (MNXR7835_i), EC 2.3.1.89
   H2O + acetyl-CoA(4-) + (S)-2,3,4,5-tetrahydrodipicolinate(2-) ⇌ CoA + (S)-2-acetamido-6-oxopimelate(2-)  (intracellular)
   Genes: CAR_c06280 or MetaCyc_GHHT_628_MONOMER

10. R04467 (MNXR36038_i), EC 2.6.1.-
   (S)-2-acetamido-6-oxopimelate(2-) + L-glutamate ⇌ N-acetyl-LL-2,6-diaminopimelate(1-) + 2-oxoglutarate  (intracellular)
   Genes: CAR_c07760

11. N6-Acetyl-LL-2,6-diaminoheptanedioate amidohydrolase (MNXR6536_i), EC 3.5.1.47
   acetate + (2S,6S)-2,6-diaminopimelic acid dizwitterion ⇌ N-acetyl-LL-2,6-diaminopimelate(1-) + H2O  (intracellular)
   Genes: CAR_c06290 or MetaCyc_GHHT_629_MONOMER

12. L-aspartate-4-semialdehyde hydro-lyase [adding pyruvate and cyclizing; (2S,4S)-4-hydroxy-2,3,4,5-tetrahydrodipicolinate-forming] (MNXR61396_i), EC 4.3.3.-, 4.3.3.7
   pyruvate + L-aspartate 4-semialdehyde ⇌ H(+) + H2O + (4S)-4-hydroxy-2,3,4,5-tetrahydro-(2S)-dipicolinate  (intracellular)
   Genes: CAR_c09450 or MetaCyc_GHHT_945_MONOMER

13. UDP-N-acetylmuramoyl-L-alanyl-D-glutamyl-meso-2,6-diaminoheptanedioate:D-alanyl-D-alanine ligase(ADP-forming) (MNXR5251_i), EC 6.3.2.10, 6.3.2.15
   H(+) + UDP-N-acetylmuramoyl-L-alanyl-D-glutamyl-6-carboxy-L-lysyl-D-alanyl-D-alanine + ADP + phosphate ⇌ UDP-N-acetylmuramoyl-L-alanyl-D-gamma-glutamyl-meso-2,6-diaminoheptanedioate(4-) + ATP + D-alanyl-D-alanine  (intracellular)
   Genes: CAR_c03020 or MetaCyc_GHHT_302_MONOMER

14. UDP-N-acetylmuramoyl-L-alanyl-D-glutamate:(L)-meso-2,6-diaminoheptanedioate gamma-ligase (ADP-forming) (MNXR5186_i), EC 6.3.2.13
   H(+) + UDP-N-acetylmuramoyl-L-alanyl-D-gamma-glutamyl-meso-2,6-diaminoheptanedioate(4-) + ADP + phosphate ⇌ ATP + meso-2,6-diaminopimelic acid dizwitterion + UDP-N-acetylmuramoyl-L-alanyl-D-glutamate(4-)  (intracellular)
   Genes: CAR_c01470 or CAR_c07990 or CAR_c16000 or CAR_c17090 or MetaCyc_GHHT_147_MONOMER or MetaCyc_GHHT_799_MONOMER or MetaCyc_GHHT_1600_MONOMER

15. LL-2,6-Diaminoheptanedioate 2-epimerase (MNXR1432_i), EC 5.1.1.7
   (2S,6S)-2,6-diaminopimelic acid dizwitterion ⇌ meso-2,6-diaminopimelic acid dizwitterion  (intracellular)
   Genes: CAR_c08120 or MetaCyc_GHHT_812_MONOMER

16. meso-2,6-diaminoheptanedioate carboxy-lyase (L-lysine-forming) (MNXR1430_i), EC 4.1.1.20
   H(+) + meso-2,6-diaminopimelic acid dizwitterion ⇌ CO(2) + L-lysinium(1+)  (intracellular)
   Genes: CAR_c10160 or MetaCyc_GHHT_1016_MONOMER

17. N-Succinyl-LL-2,6-diaminoheptanedioate amidohydrolase (MNXR4792_i), EC 3.5.1.18
   succinate(2-) + (2S,6S)-2,6-diaminopimelic acid dizwitterion ⇌ N-(3-carboxylatopropionyl)-LL-2,6-diaminopimelate(2-) + H2O  (intracellular)
   Genes: CAR_c05690

Genes: CAR_c07820, CAR_c17310, MetaCyc_GHHT_782_MONOMER, MetaCyc_GHHT_1731_MONOMER, CAR_c09440, MetaCyc_GHHT_944_MONOMER, CAR_c07780, MetaCyc_GHHT_778_MONOMER, CAR_c03020, MetaCyc_GHHT_302_MONOMER, CAR_c09450, MetaCyc_GHHT_945_MONOMER, CAR_c10360, CAR_c12320, MetaCyc_GHHT_1232_MONOMER, CAR_c06280, MetaCyc_GHHT_628_MONOMER, CAR_c07760, CAR_c06290, MetaCyc_GHHT_629_MONOMER, CAR_c05690, CAR_c08120, MetaCyc_GHHT_812_MONOMER, CAR_c10160, MetaCyc_GHHT_1016_MONOMER, CAR_c01470, CAR_c07990, CAR_c16000, CAR_c17090, MetaCyc_GHHT_147_MONOMER, MetaCyc_GHHT_799_MONOMER, MetaCyc_GHHT_1600_MONOMER